(R)-pantothenate biosynthesis in Micrococcus terreus

Class: Cofactor biosynthesis. Proteins placed by automatic annotation (unreviewed entries).

Sub-pathway: (R)-pantoate from 3-methyl-2-oxobutanoate
Step 1 of 2: 3-methyl-2-oxobutanoate hydroxymethyltransferase (EC 2.1.2.11). Genes: panB (SAMN04487966_104162, A0A1I7MKP6)
  (6R)-5,10-methylene-5,6,7,8-tetrahydrofolate + 3-methyl-2-oxobutanoate + H2O = 2-dehydropantoate + (6S)-5,6,7,8-tetrahydrofolate [RHEA:11824]

Sub-pathway: beta-alanine from L-aspartate
Step 1 of 1: aspartate 1-decarboxylase (EC 4.1.1.11). Genes: panD (SAMN04487966_107147, A0A1I7MNQ0)
  L-aspartate + H(+) = beta-alanine + CO2 [RHEA:19497]

Sub-pathway: (R)-pantothenate from (R)-pantoate and beta-alanine
Step 1 of 1: pantoate--beta-alanine ligase (AMP-forming) (EC 6.3.2.1). Genes: panC (SAMN04487966_11081, A0A1I7MR01)
  (R)-pantoate + beta-alanine + ATP = (R)-pantothenate + AMP + diphosphate + H(+) [RHEA:10912]
